# RNA processing > RNA surveillance > mRNA deadenylation-dependent decay

Organism: Physcomitrium patens
Source: MapMan bin assignment (PLAZA 5.0)

RNA processing > RNA surveillance > mRNA deadenylation-dependent decay > mRNA deadenylation (12):
Pp3c6_26730, LOC112287760, LOC112275972, Pp3c8_24970, LOC112276947, LOC112273440, LOC112276707, LOC112281995, LOC112276073, LOC112274499, LOC112285694, LOC112273279

RNA processing > RNA surveillance > mRNA deadenylation-dependent decay > mRNA decapping complex (10):
LOC141044370 LOC112282759 LOC112292821 LOC112287997 LOC112287018 LOC112292974 LOC112283818 LOC112278424 LOC112294155 Pp3c15_3450

RNA processing > RNA surveillance > mRNA deadenylation-dependent decay > XRN4-exoribonuclease cofactor (LARP1) (2):
- LOC112288780 (uncharacterized LOC112288780)
- LOC112285217 (la-related protein 1A)

RNA processing > RNA surveillance > mRNA deadenylation-dependent decay > mRNA decay factor (PAT1) (2):
- LOC112285643 (protein PAT1 homolog)
- LOC112276682 (protein PAT1 homolog)

RNA processing > RNA surveillance > mRNA deadenylation-dependent decay > mRNA helicase (DHH1/DDX6) (2):
- LOC112289042 (DEAD-box ATP-dependent RNA helicase 6)
- Pp3s121_40

Identifier: 16.4.2
Parent bin: RNA processing > RNA surveillance
Child terms with annotated genes: RNA processing > RNA surveillance > mRNA deadenylation-dependent decay > mRNA deadenylation (12); RNA processing > RNA surveillance > mRNA deadenylation-dependent decay > mRNA decapping complex (10); RNA processing > RNA surveillance > mRNA deadenylation-dependent decay > XRN4-exoribonuclease cofactor (LARP1) (2); RNA processing > RNA surveillance > mRNA deadenylation-dependent decay > mRNA decay factor (PAT1) (2); RNA processing > RNA surveillance > mRNA deadenylation-dependent decay > mRNA helicase (DHH1/DDX6) (2)
